MapMan bin: Chromatin organisation > post-translational histone modification > PRC1 bifunctional histone ubiquitination and methylation reader complex > core components > modification writer component RING1
Species: Populus trichocarpa
Database: MapMan bin assignment (PLAZA 5.0)
Identifier: 12.3.6.1.2
Parent bin: Chromatin organisation > post-translational histone modification > PRC1 bifunctional histone ubiquitination and methylation reader complex > core components

Genes assigned to this bin (4):
LOC18103053, LOC7459955, LOC7456782, LOC18106779
